A KEGG organism pathway
Organism: Saccharolobus shibatae (Prokaryotes > Archaea > Thermoproteota > Saccharolobus)
Derived from the reference map by orthology, which does not show that the pathway is active here.

Reaction sequence 1
(1) Acetyl-CoA => Malonyl-CoA. ATP + Acetyl-CoA + HCO3- <=> ADP + Orthophosphate + Malonyl-CoA (R00742, EC 6.4.1.2). Catalysed by acetyl-CoA/propionyl-CoA carboxylase: J5U23_01250; acetyl-CoA/propionyl-CoA carboxylase: J5U23_01248; biotin carboxyl carrier protein: J5U23_01249.
(2) Malonyl-CoA => 3-Oxopropanoate. 3-Oxopropanoate + CoA + NADP+ <=> Malonyl-CoA + NADPH + H+ (R00740, EC 1.2.1.75). Catalysed by malonyl-CoA/succinyl-CoA reductase (NADPH): J5U23_00989.
(3) 3-Oxopropanoate => 3-Hydroxypropanoate. 3-Hydroxypropanoate + NADP+ <=> 3-Oxopropanoate + NADPH + H+ (R09289, EC 1.1.1.298). Catalysed by 3-hydroxypropionate dehydrogenase (NADP+): J5U23_02760.
(4) 3-Hydroxypropanoate => 3-Hydroxypropionyl-CoA. 3-Hydroxypropionyl-CoA + Diphosphate + AMP <=> 3-Hydroxypropanoate + CoA + ATP (R09286, EC 6.2.1.36). Catalysed by 3-hydroxypropionyl-coenzyme A synthetase: J5U23_00295.
(5) 3-Hydroxypropionyl-CoA => Propenoyl-CoA. 3-Hydroxypropionyl-CoA <=> Propenoyl-CoA + H2O (R03045, EC 4.2.1.116). Catalysed by 3-hydroxypropionyl-coenzyme A dehydratase: J5U23_00433, J5U23_02754.
(6) Propenoyl-CoA => Propanoyl-CoA. Propanoyl-CoA + NADP+ <=> Propenoyl-CoA + NADPH + H+ (R00919, EC 1.3.1.84). Catalysed by acryloyl-coenzyme A reductase: J5U23_01281, J5U23_02641.
(7) Propanoyl-CoA => (S)-Methylmalonyl-CoA. ATP + Propanoyl-CoA + HCO3- <=> ADP + Orthophosphate + (S)-Methylmalonyl-CoA (R01859, EC 6.4.1.3). Catalysed by acetyl-CoA/propionyl-CoA carboxylase: J5U23_01250; acetyl-CoA/propionyl-CoA carboxylase: J5U23_01248; biotin carboxyl carrier protein: J5U23_01249.
(8) (S)-Methylmalonyl-CoA => (R)-Methylmalonyl-CoA. (R)-Methylmalonyl-CoA <=> (S)-Methylmalonyl-CoA (R02765, EC 5.1.99.1). Catalysed by methylmalonyl-CoA/ethylmalonyl-CoA epimerase: J5U23_01177.
(9) (R)-Methylmalonyl-CoA <=> Succinyl-CoA (R00833, EC 5.4.99.2). Catalysed by methylmalonyl-CoA mutase, N-terminal domain: J5U23_01178; methylmalonyl-CoA mutase, C-terminal domain: J5U23_01070.
(10) Succinyl-CoA => Succinate semialdehyde. Succinyl-CoA + NADPH + H+ <=> Succinate semialdehyde + NADP+ + CoA (R09280, EC 1.2.1.76). Catalysed by malonyl-CoA/succinyl-CoA reductase (NADPH): J5U23_00989; succinyl-CoA reductase: J5U23_02098.
(11) Succinate semialdehyde => 4-Hydroxybutanoic acid. 4-Hydroxybutanoic acid + NADP+ <=> Succinate semialdehyde + H+ + NADPH (R09281, EC 1.1.1.-). Catalysed by succinate semialdehyde reductase (NADPH): J5U23_02960.
(12) 4-Hydroxybutanoic acid => 4-Hydroxybutyryl-CoA. 4-Hydroxybutanoic acid + ATP + CoA <=> 4-Hydroxybutyryl-CoA + AMP + Diphosphate (R09279, EC 6.2.1.40). Catalysed by 4-hydroxybutyrate---CoA ligase (AMP-forming): J5U23_01463.
(13) 4-Hydroxybutyryl-CoA => Crotonoyl-CoA. 4-Hydroxybutyryl-CoA <=> Crotonoyl-CoA + H2O (R10782, EC 4.2.1.120). Catalysed by 4-hydroxybutyryl-CoA dehydratase / vinylacetyl-CoA-Delta-isomerase: J5U23_00761, J5U23_01288.
(14) Crotonoyl-CoA => (S)-3-Hydroxybutanoyl-CoA. (S)-3-Hydroxybutanoyl-CoA <=> Crotonoyl-CoA + H2O (R03026, EC 4.2.1.17). Catalysed by enoyl-CoA hydratase / 3-hydroxyacyl-CoA dehydrogenase: J5U23_00505, J5U23_00604, J5U23_01296, J5U23_02261.
(15) (S)-3-Hydroxybutanoyl-CoA => Acetoacetyl-CoA. (S)-3-Hydroxybutanoyl-CoA + NAD+ <=> Acetoacetyl-CoA + NADH + H+ (R01975, EC 1.1.1.35). Catalysed by enoyl-CoA hydratase / 3-hydroxyacyl-CoA dehydrogenase: J5U23_00505, J5U23_00604, J5U23_01296, J5U23_02261.
(16) Acetoacetyl-CoA => Acetyl-CoA. 2 Acetyl-CoA <=> CoA + Acetoacetyl-CoA (R00238, EC 2.3.1.9). Catalysed by acetyl-CoA C-acetyltransferase: J5U23_00602, J5U23_00802, J5U23_00869, J5U23_01218, J5U23_02218, J5U23_02219, J5U23_02268, J5U23_02857.

Reaction sequence 2
(1) Acetyl-CoA => Pyruvate. 2 Reduced ferredoxin + Acetyl-CoA + CO2 + 2 H+ <=> 2 Oxidized ferredoxin + Pyruvate + CoA (R01196, EC 1.2.7.1, 1.2.7.11). Catalysed by pyruvate ferredoxin oxidoreductase alpha subunit: J5U23_00743, J5U23_01947; pyruvate ferredoxin oxidoreductase beta subunit: J5U23_00744, J5U23_01946, J5U23_01992; pyruvate ferredoxin oxidoreductase delta subunit: J5U23_00742, J5U23_01948, J5U23_01994; pyruvate ferredoxin oxidoreductase gamma subunit: J5U23_00741, J5U23_01995; 2-oxoglutarate/2-oxoacid ferredoxin oxidoreductase subunit alpha: J5U23_00646; 2-oxoglutarate/2-oxoacid ferredoxin oxidoreductase subunit beta: J5U23_00645.
(2) Pyruvate => Phosphoenolpyruvate. ATP + Pyruvate + H2O <=> AMP + Phosphoenolpyruvate + Orthophosphate (R00199, EC 2.7.9.2). Catalysed by pyruvate, water dikinase: J5U23_02590.
(3) Phosphoenolpyruvate => Oxaloacetate. Orthophosphate + Oxaloacetate <=> H2O + Phosphoenolpyruvate + CO2 (R00345, EC 4.1.1.31). Catalysed by phosphoenolpyruvate carboxylase: J5U23_01063.
(4) Oxaloacetate => (S)-Malate. (S)-Malate + NAD+ <=> Oxaloacetate + NADH + H+ (R00342, EC 1.1.1.37). Catalysed by malate dehydrogenase: J5U23_00908.
(5) (S)-Malate <=> Fumarate. (S)-Malate <=> Fumarate + H2O (R01082, EC 4.2.1.2). Catalysed by fumarate hydratase, class II: J5U23_02400.
(6) Fumarate <=> Succinate. Quinone + Succinate <=> Hydroquinone + Fumarate (R02164, EC 1.3.5.1). Catalysed by succinate dehydrogenase flavoprotein subunit: J5U23_01153; succinate dehydrogenase iron-sulfur subunit: J5U23_01154; succinate dehydrogenase cytochrome b subunit: J5U23_01155; succinate dehydrogenase subunit D: J5U23_01156.
(7) Succinate => Succinyl-CoA. ATP + Succinate + CoA <=> ADP + Orthophosphate + Succinyl-CoA (R00405, EC 6.2.1.5). Catalysed by succinyl-CoA synthetase alpha subunit: J5U23_01271; succinyl-CoA synthetase beta subunit: J5U23_01270.
(8) Succinyl-CoA => Succinate semialdehyde. Reaction R09280 (J5U23_00989, J5U23_02098), as in step 10 of reaction sequence 1.
(9) Succinate semialdehyde => 4-Hydroxybutanoic acid. Reaction R09281 (J5U23_02960), as in step 11 of reaction sequence 1.
(10) 4-Hydroxybutanoic acid => 4-Hydroxybutyryl-CoA. Reaction R09279 (J5U23_01463), as in step 12 of reaction sequence 1.
(11) 4-Hydroxybutyryl-CoA => Crotonoyl-CoA. Reaction R10782 (J5U23_00761, J5U23_01288), as in step 13 of reaction sequence 1.
(12) Crotonoyl-CoA => (S)-3-Hydroxybutanoyl-CoA. Reaction R03026 (J5U23_00505, J5U23_00604, J5U23_01296, J5U23_02261), as in step 14 of reaction sequence 1.
(13) (S)-3-Hydroxybutanoyl-CoA => Acetoacetyl-CoA. Reaction R01975 (J5U23_00505, J5U23_00604, J5U23_01296, J5U23_02261), as in step 15 of reaction sequence 1.
(14) Acetoacetyl-CoA => Acetyl-CoA. Reaction R00238 (J5U23_00602, J5U23_00802, J5U23_00869, J5U23_01218, J5U23_02218, J5U23_02219, J5U23_02268, J5U23_02857), as in step 16 of reaction sequence 1.

Reaction sequence 3 (genes listed for only part of it)
(1) Acetyl-CoA => Pyruvate. Reaction R01196 (J5U23_00743, J5U23_01947, J5U23_00744, J5U23_01946, J5U23_01992, J5U23_00742, J5U23_01948, J5U23_01994, J5U23_00741, J5U23_01995, J5U23_00646, J5U23_00645), as in step 1 of reaction sequence 2.
(2) Pyruvate => Phosphoenolpyruvate. Reaction R00199 (J5U23_02590), as in step 2 of reaction sequence 2.
(3) Phosphoenolpyruvate => Oxaloacetate. Reaction R00345 (J5U23_01063), as in step 3 of reaction sequence 2.
(4) Oxaloacetate => (S)-Malate. Reaction R00342 (J5U23_00908), as in step 4 of reaction sequence 2.
(5) (S)-Malate <=> Fumarate. Reaction R01082 (J5U23_02400), as in step 5 of reaction sequence 2.
(6) Fumarate <=> Succinate. Reaction R02164 (J5U23_01153, J5U23_01154, J5U23_01155, J5U23_01156), as in step 6 of reaction sequence 2.
(7) Succinate => Succinyl-CoA. Reaction R00405 (J5U23_01271, J5U23_01270), as in step 7 of reaction sequence 2.
(8) Succinyl-CoA => 2-Oxoglutarate. 2 Reduced ferredoxin + Succinyl-CoA + CO2 + 2 H+ <=> 2 Oxidized ferredoxin + 2-Oxoglutarate + CoA (R01197, EC 1.2.7.11, 1.2.7.3). Catalysed by 2-oxoglutarate/2-oxoacid ferredoxin oxidoreductase subunit alpha: J5U23_00646; 2-oxoglutarate/2-oxoacid ferredoxin oxidoreductase subunit beta: J5U23_00645.
(9) 2-Oxoglutarate => Isocitrate. Isocitrate + NADP+ <=> 2-Oxoglutarate + CO2 + NADPH + H+ (R00267, EC 1.1.1.42). Catalysed by isocitrate dehydrogenase: J5U23_00993.
(10) Isocitrate => cis-Aconitate. Isocitrate <=> cis-Aconitate + H2O (R01900, EC 4.2.1.3). Catalysed by aconitate hydratase: J5U23_02385.
(11) cis-Aconitate => Citrate. Citrate <=> cis-Aconitate + H2O (R01325, EC 4.2.1.3). Catalysed by aconitate hydratase: J5U23_02385.
(12) Citrate => (3S)-Citryl-CoA. Reaction R01322. No gene is listed for this step.
(13) (3S)-Citryl-CoA => Oxaloacetate + Acetyl-CoA. Reaction R00354. No gene is listed for this step.

Further reactions
Acetate => Acetyl-CoA. ATP + Acetate + CoA <=> AMP + Diphosphate + Acetyl-CoA (R00235, EC 6.2.1.1). Catalysed by acetyl-CoA synthetase: J5U23_00612, J5U23_01026, J5U23_02192, J5U23_02216, J5U23_02225, J5U23_02276, J5U23_02282.

Compounds on the reference map, across all species
CO2; Pyruvate; Acetyl-CoA; 2-Oxoglutarate; Acetate; Oxaloacetate; Succinate; Glyoxylate; Formate; Phosphoenolpyruvate; Malonyl-CoA; Succinyl-CoA; Propanoyl-CoA; Tetrahydrofolate; Fumarate; 5,10-Methylenetetrahydrofolate; (S)-Malate; Citrate; 3-Oxopropanoate; Acetyl phosphate; Succinate semialdehyde; 10-Formyltetrahydrofolate; CO; HCO3-; Isocitrate; Acetoacetyl-CoA; cis-Aconitate; 5-Methyltetrahydrofolate; 5,10-Methenyltetrahydrofolate; (3S)-Citryl-CoA; (S)-Methylmalonyl-CoA; Crotonoyl-CoA; Propenoyl-CoA; 4-Hydroxybutanoic acid; (3S)-Citramalyl-CoA; 3-Hydroxypropanoate; (S)-3-Hydroxybutanoyl-CoA; (R)-Methylmalonyl-CoA; L-Malyl-CoA; 3-Hydroxypropionyl-CoA; L-erythro-3-Methylmalyl-CoA; 2-Methylfumaryl-CoA; 4-Hydroxybutyryl-CoA; 3-Methylfumaryl-CoA

The pathway described above: Carbon fixation pathways in prokaryotes - Saccharolobus shibatae
KEGG pathway sshi00720
Class: Metabolism > Energy metabolism

Carbon fixation is an important pathway for autotrophs living in various environments. Plants and cyanobacteria fix CO2 as organic compounds using solar energy mainly by the reductive pentose phosphate cycle (also called Calvin cycle, Calvin-Benson cycle, or Calvin-Benson-Bassham cycle). There are, at least, five additional carbon fixation pathways known to exist in autotrophic bacteria and archaea, which differ in reducing compounds, energy source, and oxygen sensitivity of enzymes. (i) The reductive citric acid cycle (Arnon-Buchanan cycle) is found in microaerophiles and anaerobes, such as green sulfur bacteria. In one complete turn of this cycle, four molecules of CO2 are fixed by the enzymes that are sensitive to oxygen, resulting in the production of one molecule of oxaloacetate, which is itself an intermediate of the cycle. (ii) The reductive acetyl-CoA pathway (Wood-Ljungdahl pathway) is found in strictly anaerobic bacteria and archaea (Proteobacteria, Planctomycetes, Spirochaetes, and Euryarchaeota), some of which are methane-forming. A bifunctional enzyme, carbon monoxide dehydrogenase/acetyl-CoA synthase, catalyzes the reactions from CO2 to CO and from CO2 to a methyl group, and then to generate acetyl-CoA. (iii) The 3-hydroxypropionate bicycle is found in some green non-sulphur bacteria of the family Chloroflexaceae. In one complete turn of this bicycle, three molecules of bicarbonate are converted into one molecule of pyruvate. In addition, this bicycle provides the secondary benefit of useful intermediates for biosynthesis: acetyl-CoA, glyoxylate, and succinyl-CoA. (iv) The hydroxypropionate-hydroxybutyrate cycle is found in aerobic Crenarchaeota, Acidianus, Metallosphaera, and Sulfolobales. Some of the intermediates and the carboxylation reactions are the same as in the 3-hydroxypropionate bicycle. One complete turn of this cycle generates two molecules of acetyl-CoA, one of which is reutilized in the the cycle and the other is removed for cell material biosynthesis. (v) The dicarboxylate-hydroxybutyrate cycle was named after its intermediates: succinate (a kind of dicarboxylate) and hydroxybutyrate. This cycle has been found only in Ignicoccus hospitals, a strictly anaerobic hyperthermophilic archaea. Recent genome study suggests that this cycle may exist in Desulfurococcales (to which Ignicoccus belongs) and Thermoproteales (a taxon close to the origin of archaea). The first half of the cycle, from acetyl-CoA to succinate-CoA, corresponds to the reductive citric acid cycle and the latter half of the cycle, from succinate-CoA to two molecules of acetyl-CoA, corresponds to the hydroxypropionate-hydroxybutyrate cycle.

Modules complete in this genome
Hydroxypropionate-hydroxybutylate cycle (M00375)

Related pathways
Carbon fixation by Calvin cycle
